Pathway: DNA replication - Parageobacillus thermoglucosidasius C56-YS93
KEGG pathway gth03030
Organism: Parageobacillus thermoglucosidasius C56-YS93 (Prokaryotes > Bacteria > Bacilli > Parageobacillus)
Derived from the reference map by orthology, which does not show that the pathway is active here.
Class: Genetic Information Processing > Replication and repair

A complex network of interacting proteins and enzymes is required for DNA replication. Generally, DNA replication follows a multistep enzymatic pathway. At the DNA replication fork, a DNA helicase (DnaB or MCM complex) precedes the DNA synthetic machinery and unwinds the duplex parental DNA in cooperation with the SSB or RPA. On the leading strand, replication occurs continuously in a 5 to 3 direction, whereas on the lagging strand, DNA replication occurs discontinuously by synthesis and joining of short Okazaki fragments. In prokaryotes, the leading strand replication apparatus consists of a DNA polymerase (pol III core), a sliding clamp (beta), and a clamp loader (gamma delta complex). The DNA primase (DnaG) is needed to form RNA primers. Normally, during replication of the lagging-strand DNA template, an RNA primer is removed either by an RNase H or by the 5 to 3 exonuclease activity of DNA pol I, and the DNA ligase joins the Okazaki fragments. In eukaryotes, three DNA polymerases (alpha, delta, and epsilon) have been identified. DNA primase forms a permanent complex with DNA polymerase alpha. PCNA and RFC function as a clamp and a clamp loader. FEN 1 and RNase H1 remove the RNA from the Okazaki fragments and DNA ligase I joins the DNA.

Genes:
Geoth_0893: DNA polymerase III, alpha subunit [K02337; EC 2.7.7.7]
Geoth_2662: DNA polymerase III, alpha subunit [K03763; EC 2.7.7.7]
Geoth_0039: DNA polymerase III, subunits gamma and tau [K02343; EC 2.7.7.7]
Geoth_0047: DNA polymerase III, delta prime subunit [K02341; EC 2.7.7.7]
Geoth_1163: DNA polymerase III, delta subunit [K02340; EC 2.7.7.7]
Geoth_0023: DNA polymerase III, beta subunit [K02338; EC 2.7.7.7]
Geoth_0761: DnaB domain protein helicase domain protein [K02314; EC 5.6.2.3]
Geoth_3927: replicative DNA helicase [K02314; EC 5.6.2.3]
Geoth_1194: DNA primase [K02316; EC 2.7.7.101]
Geoth_0277: single-strand binding protein [K03111]
Geoth_3932: single-strand binding protein [K03111]
Geoth_2549: hypothetical protein [K03469; EC 3.1.26.4]
Geoth_2717: Ribonuclease H [K03470; EC 3.1.26.4]
Geoth_0940: Ribonuclease HIII [K03471; EC 3.1.26.4]
Geoth_1103: Ribonuclease HIII [K03471; EC 3.1.26.4]
Geoth_0907: DNA polymerase I [K02335; EC 2.7.7.7]
Geoth_3633: DNA ligase [K01972; EC 6.5.1.2]
